Organism: Amycolatopsis saalfeldensis. Proteins placed by automatic annotation (unreviewed entries).

Member: glucose-1-phosphate adenylyltransferase (EC 2.7.7.27). Genes: glgC (SAMN04489732_103216, A0A1H8UDF4)
  alpha-D-glucose 1-phosphate + ATP + H(+) = ADP-alpha-D-glucose + diphosphate [RHEA:12120]
Member: maltokinase (EC 2.7.1.175). Genes: SAMN04489732_12590 (A0A1H8YMH8)
  D-maltose + ATP = alpha-maltose 1-phosphate + ADP + H(+) [RHEA:31915]
Other members. Genes: glgB (SAMN04489732_12591, A0A1H8YMF4)

Pathway: glycogen biosynthesis (glycan biosynthesis) in Amycolatopsis saalfeldensis.
